# Citrate cycle (TCA cycle) - Thermoanaerobacter mathranii
KEGG pathway tmt00020
Organism: Thermoanaerobacter mathranii (Prokaryotes > Bacteria > Clostridia > Thermoanaerobacter)
Projected from a reference pathway through KEGG orthologs, so not all of it need apply to this organism.
Class: Metabolism > Carbohydrate metabolism

The citrate cycle (TCA cycle, Krebs cycle) is an important aerobic pathway for the final steps of the oxidation of carbohydrates and fatty acids. The cycle starts with acetyl-CoA, the activated form of acetate, derived from glycolysis and pyruvate oxidation for carbohydrates and from beta oxidation of fatty acids. The two-carbon acetyl group in acetyl-CoA is transferred to the four-carbon compound of oxaloacetate to form the six-carbon compound of citrate. In a series of reactions two carbons in citrate are oxidized to CO2 and the reaction pathway supplies NADH for use in the oxidative phosphorylation and other metabolic processes. The pathway also supplies important precursor metabolites including 2-oxoglutarate. At the end of the cycle the remaining four-carbon part is transformed back to oxaloacetate. According to the genome sequence data, many organisms seem to lack genes for the full cycle, but contain genes for specific segments.

## Citrate cycle (TCA cycle, Krebs cycle) (module M00009, partly present)
1) Acetyl-CoA + Oxaloacetate <=> Citrate. Reaction R00351. No gene is listed for this step.
2) Citrate <=> Isocitrate. Citrate <=> cis-Aconitate + H2O (R01325, EC 4.2.1.3). Catalysed by aconitate hydratase A / 2-methylisocitrate dehydratase: Tmath_0528. Then: Isocitrate <=> cis-Aconitate + H2O (R01900, EC 4.2.1.3). Catalysed by aconitate hydratase A / 2-methylisocitrate dehydratase: Tmath_0528. Alternatively: Citrate <=> Isocitrate (R01324, EC 4.2.1.3). Catalysed by aconitate hydratase A / 2-methylisocitrate dehydratase: Tmath_0528.
3) Isocitrate => 2-Oxoglutarate. Isocitrate + NADP+ <=> Oxalosuccinate + NADPH + H+ (R01899, EC 1.1.1.42). Catalysed by isocitrate dehydrogenase: Tmath_0443. Then: Oxalosuccinate <=> 2-Oxoglutarate + CO2 (R00268, EC 1.1.1.42). Catalysed by isocitrate dehydrogenase: Tmath_0443. Alternatively: Isocitrate + NADP+ <=> 2-Oxoglutarate + CO2 + NADPH + H+ (R00267, EC 1.1.1.42). Catalysed by isocitrate dehydrogenase: Tmath_0443.
4) 2-Oxoglutarate + Enzyme N6-(lipoyl)lysine => [Dihydrolipoyllysine-residue succinyltransferase] S-succinyldihydrolipoyllysine. Reaction R00621 then R03316 or R01700. No gene is listed for this step.
5) [Dihydrolipoyllysine-residue succinyltransferase] S-succinyldihydrolipoyllysine <=> Succinyl-CoA + Enzyme N6-(dihydrolipoyl)lysine. Reaction R02570. No gene is listed for this step.
6) Enzyme N6-(dihydrolipoyl)lysine <=> Enzyme N6-(lipoyl)lysine. Enzyme N6-(dihydrolipoyl)lysine + NAD+ <=> Enzyme N6-(lipoyl)lysine + NADH + H+ (R07618, EC 1.8.1.4). Catalysed by dihydrolipoyl dehydrogenase: Tmath_0337, Tmath_1495.
Alternative to steps 4-5: 2-Oxoglutarate <=> Succinyl-CoA. 2 Reduced ferredoxin + Succinyl-CoA + CO2 + 2 H+ <=> 2 Oxidized ferredoxin + 2-Oxoglutarate + CoA (R01197, EC 1.2.7.11, 1.2.7.3). Catalysed by 2-oxoglutarate/2-oxoacid ferredoxin oxidoreductase subunit alpha: Tmath_1875; 2-oxoglutarate/2-oxoacid ferredoxin oxidoreductase subunit beta: Tmath_1874; 2-oxoglutarate ferredoxin oxidoreductase subunit delta: Tmath_1876; 2-oxoglutarate ferredoxin oxidoreductase subunit gamma: Tmath_1873.
7) Succinyl-CoA <=> Succinate. Reaction R00405 or R00432 or R00727 or R10343. No gene is listed for this step.
8) Succinate <=> Fumarate. Reaction R02164. No gene is listed for this step.
9) Fumarate <=> (S)-Malate. (S)-Malate <=> Fumarate + H2O (R01082, EC 4.2.1.2). Catalysed by fumarate hydratase subunit alpha: Tmath_0123; fumarate hydratase subunit beta: Tmath_0124.
10) (S)-Malate => Oxaloacetate. Reaction R00342 or R00361. No gene is listed for this step.

## Further reactions
Pyruvate <=> Acetyl-CoA. 2 Reduced ferredoxin + Acetyl-CoA + CO2 + 2 H+ <=> 2 Oxidized ferredoxin + Pyruvate + CoA (R01196, EC 1.2.7.1, 1.2.7.11). Catalysed by 2-oxoglutarate/2-oxoacid ferredoxin oxidoreductase subunit alpha: Tmath_1875; 2-oxoglutarate/2-oxoacid ferredoxin oxidoreductase subunit beta: Tmath_1874; pyruvate-ferredoxin/flavodoxin oxidoreductase: Tmath_0499, Tmath_2023.

## Modules complete in this genome
Pyruvate oxidation, pyruvate => acetyl-CoA (M00307)
